DNA replication - Gordonia pseudamarae
KEGG pathway gpd03030
Organism: Gordonia pseudamarae (Prokaryotes > Bacteria > Actinomycetota > Gordonia)
Derived from the reference map by orthology, which does not show that the pathway is active here.
Class: Genetic Information Processing > Replication and repair

[Genes]
- GII33_13555: DEDD exonuclease domain-containing protein [K02342; EC 2.7.7.7]
- dnaE (GII33_13280): DNA polymerase III subunit alpha [K02337; EC 2.7.7.7]
- GII33_21060: DNA polymerase III subunit gamma and tau [K02343; EC 2.7.7.7]
- GII33_20470: DNA polymerase III subunit delta' [K02341; EC 2.7.7.7]
- GII33_14465: DNA polymerase III subunit delta [K02340; EC 2.7.7.7]
- GII33_00010: DNA polymerase III subunit beta [K02338; EC 2.7.7.7]
- dnaB (GII33_00665): replicative DNA helicase [K02314; EC 5.6.2.3]
- GII33_14200: DNA primase [K02316; EC 2.7.7.101]
- ssb (GII33_00640): single-stranded DNA-binding protein [K03111]
- GII33_22810: single-stranded DNA-binding protein [K03111]
- rnhA (GII33_01185): ribonuclease HI [K03469; EC 3.1.26.4]
- polA (GII33_12900): DNA polymerase I [K02335; EC 2.7.7.7]
- ligA (GII33_14825): NAD-dependent DNA ligase LigA [K01972; EC 6.5.1.2]
